# Terpenoid backbone biosynthesis - Corynebacterium yudongzhengii
KEGG pathway cyz00900
Organism: Corynebacterium yudongzhengii (Prokaryotes > Bacteria > Actinomycetota > Corynebacterium)
Derived from the reference map by orthology, which does not show that the pathway is active here.
Only part of this genome's gene assignments is listed here.
Class: Metabolism > Metabolism of terpenoids and polyketides

Terpenoids, also known as isoprenoids, are a large class of natural products consisting of isoprene (C5) units. There are two biosynthetic pathways, the mevalonate pathway and the non-mevalonate pathway or the MEP/DOXP pathway, for the terpenoid building blocks: isopentenyl diphosphate (IPP) and dimethylallyl diphosphate (DMAPP). The action of prenyltransferases then generates higher-order building blocks: geranyl diphosphate (GPP), farsenyl diphosphate (FPP), and geranylgeranyl diphosphate (GGPP), which are the precursors of monoterpenoids (C10), sesquiterpenoids (C15), and diterpenoids (C20), respectively. Condensation of these building blocks gives rise to the precursors of sterols (C30) and carotenoids (C40). The MEP/DOXP pathway is absent in higher animals and fungi, but in green plants the MEP/DOXP and mevalonate pathways co-exist in separate cellular compartments. The MEP/DOXP pathway, operating in the plastids, is responsible for the formation of essential oil monoterpenes and linalyl acetate, some sesquiterpenes, diterpenes, and carotenoids and phytol. The mevalonate pathway, operating in the cytosol, gives rise to triterpenes, sterols, and most sesquiterpenes.

## Reactions
  Acetyl-CoA <=> Acetoacetyl-CoA. 2 Acetyl-CoA <=> CoA + Acetoacetyl-CoA (R00238, EC 2.3.1.9). Catalysed by acetyl-CoA C-acetyltransferase: C3B44_04060, C3B44_08920, C3B44_09035.
  D-Glyceraldehyde 3-phosphate + Pyruvate <=> 1-Deoxy-D-xylulose 5-phosphate. Pyruvate + D-Glyceraldehyde 3-phosphate <=> 1-Deoxy-D-xylulose 5-phosphate + CO2 (R05636, EC 2.2.1.7). Catalysed by 1-deoxy-D-xylulose-5-phosphate synthase: dxs (C3B44_04875).
  Geranyl diphosphate + Isopentenyl diphosphate => 2-cis,6-trans-Farnesyl diphosphate. Geranyl diphosphate + Isopentenyl diphosphate <=> 2-cis,6-trans-Farnesyl diphosphate + Diphosphate (R08528, EC 2.5.1.68). Catalysed by short-chain Z-isoprenyl diphosphate synthase: C3B44_07555.
  trans,trans-Farnesyl diphosphate => di-trans,poly-cis-Undecaprenyl diphosphate. trans,trans-Farnesyl diphosphate + 8 Isopentenyl diphosphate <=> di-trans,poly-cis-Undecaprenyl diphosphate + 8 Diphosphate (R06447, EC 2.5.1.31). Catalysed by undecaprenyl diphosphate synthase: C3B44_03125.

## Modules complete in this genome
  C5 isoprenoid biosynthesis, non-mevalonate pathway (M00096)
